Organism: Pongo abelii. Proteins placed by automatic annotation (unreviewed entries).

Other members. Genes: LOC103892145 (H2NIV4), LOC100459812 (H2NK00), LOC100450286 (H2NM38), COX4I1 (H2NRP4), LOC100448759 (K7EW10), COX8A (A0A0B4J2H7), LOC100461926 (A0A2J8UDH6), COX6C (A0A6D2W1J3), LOC100451432 (A0A6D2WNG6), LOC112134903 (A0A6D2XPD5), COX6A2 (A0A8I5T6P2), ENSPPYG00000037999.1 (A0A8I5TBE2), ENSPPYG00000040360.1 (A0A8I5TPR6), LOC112130362 (A0A8I5UHL2), ENSPPYG00000036048.1 (A0A8I5UKJ4), ENSPPYG00000030301.1 (A0A8I5UP22), DKFZp459N0929 (A0ACM8Q6C0)

Pathway: oxidative phosphorylation (energy metabolism) in Pongo abelii.
